Organism: Leishmania tarentolae. Proteins placed by automatic annotation (unreviewed entries).

Member: very-long-chain (3R)-3-hydroxyacyl-CoA dehydratase (EC 4.2.1.134). Genes: LtaPh_0503000 (A0A640K9G0)
  a very-long-chain (3R)-3-hydroxyacyl-CoA = a very-long-chain (2E)-enoyl-CoA + H2O [RHEA:45812]

Pathway: fatty acid biosynthesis (lipid metabolism) in Leishmania tarentolae.
